RNA Polymerase III Transcription

Organism: Xenopus tropicalis
Source: Reactome R-XTR-74158; GO: transcription by RNA polymerase III (GO:0006383)

Inferred computationally, by protein orthology, from the curated human pathway; names of forms and residue numbers follow that pathway's proteins.

Evidence (PubMed): 11040218, 11121026, 9308965

Part of: Gene expression (Transcription)
Child pathways:
- RNA Polymerase III Transcription Initiation

Genes (sub-pathways included) (7): gtf3a, gtf3c1, gtf3c2, gtf3c3, gtf3c4, gtf3c5, gtf3c6